Legionella pneumophila 80-045
=============================

Carbohydrate-active enzymes of this genome, by CAZy family (locus or protein name [GenBank protein]).
Taxonomy ID: 446
Lineage: cellular organisms; Bacteria; Pseudomonadati; Pseudomonadota; Gammaproteobacteria; Legionellales; Legionellaceae; Legionella
Glycoside Hydrolases (GH) in 20 proteins; GlycosylTransferases (GT) in 18 proteins; Carbohydrate Esterases (CE) in 3 proteins; Carbohydrate-Binding Modules (CBM) in 5 proteins

GH3 (2): LEG80045_11080 [BCZ96852.1]; LEG80045_09050 [BCZ96649.1]
GH5 (1): LEG80045_17820 [BCZ97526.1]
GH13 (3): LEG80045_15330 [BCZ97277.1]; LEG80045_15350 [BCZ97279.1]; LEG80045_25150 [BCZ98259.1]
GH15 (1): LEG80045_04640 (LegY) [BCZ96208.1]
GH18 (2): LEG80045_10300 [BCZ96774.1]; LEG80045_21390 [BCZ97883.1]
GH23 (1): LEG80045_06930 [BCZ96437.1]
GH23+CBM50+CBM50 (1): LEG80045_10370 [BCZ96781.1]
GH23+CBM50+CBM50+CBM50 (1): LEG80045_11660 [BCZ96910.1]
GH37 (1): LEG80045_17410 (TreF) [BCZ97485.1]
GH73 (1): LEG80045_11420 (FlgJ) [BCZ96886.1]
GH102 (2): LEG80045_18760 [BCZ97620.1]; LEG80045_25320 (MltA) [BCZ98276.1]
GH103 (2): LEG80045_17360 [BCZ97480.1]; LEG80045_29160 [BCZ98660.1]
GHnc (2): LEG80045_12730 [BCZ97017.1]; LEG80045_13720 [BCZ97116.1]
GT2 (5): LEG80045_12690 [BCZ97013.1]; LEG80045_08410 [BCZ96585.1]; LEG80045_08050 [BCZ96549.1]; LEG80045_08060 [BCZ96550.1]; LEG80045_24600 [BCZ98204.1]
GT4 (1): LEG80045_28860 (Capm2) [BCZ98630.1]
GT9 (1): LEG80045_26840 [BCZ98428.1]
GT19 (1): LEG80045_12340 (Lpxb1) [BCZ96978.1]
GT28 (1): LEG80045_08300 (MurG) [BCZ96574.1]
GT30 (1): LEG80045_22590 (KdtA) [BCZ98003.1]
GT32 (1): LEG80045_18620 (SetA) [BCZ97606.1]
GT51 (2): LEG80045_15280 [BCZ97272.1]; LEG80045_09460 (PonA) [BCZ96690.1]
GT88 (2): LEG80045_12310 [BCZ96975.1]; LEG80045_13510 (Legc5) [BCZ97095.1]
GT119 (2): LEG80045_12370 (RodA) [BCZ96981.1]; LEG80045_26020 (FtsW) [BCZ98346.1]
GT121 (1): LEG80045_08420 [BCZ96586.1]
CE4 (1): LEG80045_15020 [BCZ97246.1]
CE11 (1): LEG80045_25950 (LpxC) [BCZ98339.1]
CEnc (1): LEG80045_22620 (SseJ) [BCZ98006.1]
CBM50 (3): LEG80045_11560 [BCZ96900.1]; LEG80045_25830 [BCZ98327.1]; LEG80045_26880 (AmiB) [BCZ98432.1]